Pentose phosphate pathway in Oceanidesulfovibrio indonesiensis

Class: Carbohydrate degradation. Proteins placed by automatic annotation (unreviewed entries).

Sub-pathway: D-ribulose 5-phosphate from D-glucose 6-phosphate (oxidative stage)
Step 1 of 3: glucose-6-phosphate dehydrogenase (NADP(+)) (EC 1.1.1.49); glucose-6-phosphate dehydrogenase [NAD(P)(+)] (EC 1.1.1.363). Genes: zwf (DPQ33_00790, A0A7M3MJ17)
  D-glucose 6-phosphate + NADP(+) = 6-phospho-D-glucono-1,5-lactone + NADPH + H(+) [RHEA:15841]
Step 2 of 3: 6-phosphogluconolactonase (EC 3.1.1.31). Genes: pgl (DPQ33_04520, A0A7M3MGY6)
  6-phospho-D-glucono-1,5-lactone + H2O = 6-phospho-D-gluconate + H(+) [RHEA:12556]

Not placed at a step:
Other members. Genes: gnd (DPQ33_00785, A0A7M3MJX6)
